Menaquinone biosynthesis in Solemya velesiana gill symbiont

Class: Quinol/quinone metabolism. Proteins placed by automatic annotation (unreviewed entries).

Sub-pathway: menaquinol from 1,4-dihydroxy-2-naphthoate
Step 2 of 2: demethylmenaquinone methyltransferase (EC 2.1.1.163); 2-methoxy-6-polyprenyl-1,4-benzoquinol methylase (EC 2.1.1.201). Genes: ubiE (BOW51_03680, A0A1T2KWI6)
  a 2-demethylmenaquinol + S-adenosyl-L-methionine = a menaquinol + S-adenosyl-L-homocysteine + H(+) [RHEA:42640]
  a 2-methoxy-6-(all-trans-polyprenyl)benzene-1,4-diol + S-adenosyl-L-methionine = a 5-methoxy-2-methyl-3-(all-trans-polyprenyl)benzene-1,4-diol + S-adenosyl-L-homocysteine + H(+) [RHEA:28286]
